Malonyl-CoA biosynthesis in Cyanistes caeruleus

Class: Lipid metabolism. Proteins placed by automatic annotation (unreviewed entries).

Other members. Genes: ACACB (A0A8C0UYD6), ACACA (A0A8C0VDN0)
